EMBL GEMs Azovibrio restrictus DSM 23866: Aromatic Compounds Degradation, B Ketoadipate pathway
Organism: Azovibrio restrictus DSM 23866
4 reactions and 1 gene.
The model file names no subsystems; reactions are grouped by the subsystem or pathway that their identifiers have in BiGG, VMH, KEGG or MetaCyc, so a group may be only a fragment of its pathway.

1. Catechol 1,2-dioxygenase; (CATDOX), EC 1.13.11.1
   O2 + Catechol → 2 H+ + Cis,cis-Muconate  (cytosol)

2. Muconate cycloisomerase (MUCCYCI), EC 5.5.1.1
   H+ + Cis,cis-Muconate ⇌ Mucolactone  (cytosol)

3. Mucolactone isomerase (MUCLI), EC 5.3.3.4
   Mucolactone ⇌ 5-Oxo-4,5-dihydrofuran-2-acetate  (cytosol)

4. 3-oxoadipate enol-lactone hydrolase (OXOAEL), EC 3.1.1.24
   H2O + 5-Oxo-4,5-dihydrofuran-2-acetate → H+ + 3-Oxoadipate  (cytosol)
   Genes: WP_026685928.1